Organism: Pontibacter virosus. Proteins placed by automatic annotation (unreviewed entries).

Sub-pathway: glutathione from L-cysteine and L-glutamate
Step 2 of 2: glutathione synthase (EC 6.3.2.3). Genes: gshB (C8E01_107133, A0A2U1AVS8)
  gamma-L-glutamyl-L-cysteine + glycine + ATP = glutathione + ADP + phosphate + H(+) [RHEA:13557]

Pathway: glutathione biosynthesis (sulfur metabolism) in Pontibacter virosus.
